One subsystem of EMBL GEMs Myroides odoratus DSM 2801, a genome-scale metabolic model of Myroides odoratus DSM 2801: 13 reactions and 16 genes.
The model file names no subsystems; reactions are grouped by the subsystem or pathway that their identifiers have in BiGG, VMH, KEGG or MetaCyc, so a group may be only a fragment of its pathway.

1. Oxoglutarate dehydrogenase (dihydrolipoamide S-succinyltransferase), EC 2.3.1.61
   CoA + S Succinyldihydrolipoamide => Succinyl-CoA + Dihydrolipoamide  (cytosol)
   Genes: odhB [WP_002989776_1] or I6I88_RS02005 [WP_002990119_1]

2. Succinyl-CoA synthetase (ADP-forming), EC 6.2.1.5
   ATP + CoA + Succinate <=> ADP + Phosphate + Succinyl-CoA  (cytosol)
   Genes: sucD [WP_002985644_1] and sucC [WP_002992250_1]

3. Fumarase, EC 4.2.1.2
   Fumarate + H2O <=> L-Malate  (cytosol)
   Genes: I6I88_RS16310 [WP_002987989_1] or fumC [WP_002990250_1]

4. Malate dehydrogenase, EC 1.1.1.37
   L-Malate + NAD+ <=> H+ + NADH + Oxaloacetate  (cytosol)
   Genes: I6I88_RS10365 [WP_002985617_1]

5. Citrate synthase, EC 2.3.3.3
   Acetyl-CoA + H2O + Oxaloacetate => Citrate + CoA + H+  (cytosol)
   Genes: I6I88_RS14640 [WP_002987476_1]

6. Aconitase, EC 4.2.1.3
   Citrate <=> Isocitrate  (cytosol)
   Genes: I6I88_RS12390 [WP_002986561_1] or I6I88_RS12400 [WP_002986566_1] or acnA [WP_002989137_1]

7. Aconitase (half-reaction B, Isocitrate hydro-lyase), EC 4.2.1.3
   Cis-Aconitate + H2O <=> Isocitrate  (cytosol)
   Genes: I6I88_RS12400 [WP_002986566_1] or acnA [WP_002989137_1]

8. Isocitrate dehydrogenase (NADP), EC 1.1.1.42
   Isocitrate + NADP+ <=> 2-Oxoglutarate + CO2 + NADPH  (cytosol)
   Genes: I6I88_RS13790 [WP_002987145_1]

9. 2-Oxogluterate dehydrogenase, EC 2.3.1.61
   2-Oxoglutarate + CoA + NAD+ => CO2 + NADH + Succinyl-CoA  (cytosol)
   Genes: lpdA [WP_002985960_1] and I6I88_RS01080 [WP_002989775_1] and odhB [WP_002989776_1]

10. 2 oxoglutarate decarboxylase, EC 4.1.1.71
   2-Oxoglutarate + H+ => CO2 + Succinic semialdehyde  (cytosol)
   Genes: menD [WP_002991139_1]

11. Aconitase (half-reaction A, Citrate hydro-lyase), EC 4.2.1.3
   Citrate <=> Cis-Aconitate + H2O  (cytosol)
   Genes: I6I88_RS12400 [WP_002986566_1] or acnA [WP_002989137_1]

12. Malate dehydrogenase (ubiquinone 8 as acceptor)
   L-Malate + Ubiquinone-8 => Oxaloacetate + Ubiquinol-8  (cytosol)
   Genes: I6I88_RS04465 [WP_002991191_1]

13. Malate dehydrogenase (menaquinone 8 as acceptor)
   L-Malate + Menaquinone 8 => Menaquinol 8 + Oxaloacetate  (cytosol)
   Genes: I6I88_RS04465 [WP_002991191_1]

Subsystem: Citric Acid Cycle